Organism: Thermincola carboxydiphila. Proteins placed by automatic annotation (unreviewed entries).

Sub-pathway: GMP from XMP (L-Gln route)
Step 1 of 1: GMP synthase (glutamine-hydrolyzing) (EC 6.3.5.2). Genes: guaA (Tfer_2381, A0A0L6W1R6)
  XMP + L-glutamine + ATP + H2O = GMP + L-glutamate + AMP + diphosphate + 2 H(+) [RHEA:11680]

Pathway: GMP biosynthesis (purine metabolism) in Thermincola carboxydiphila.
